MapMan bin: Nutrient uptake > metal homeostasis
Species: Physcomitrium patens
Database: MapMan bin assignment (PLAZA 5.0)
Identifier: 25.4
Parent bin: Nutrient uptake
Child terms with annotated genes: Nutrient uptake > metal homeostasis > reduction-based strategy uptake (6); Nutrient uptake > metal homeostasis > iron (33); Nutrient uptake > metal homeostasis > copper (6)

Nutrient uptake > metal homeostasis > reduction-based strategy uptake (6):
LOC112278480, LOC112286383, LOC112288516, LOC112293012, LOC112294215, LOC141044366

Nutrient uptake > metal homeostasis > iron (33):
Pp3c13_20400, LOC112293245, LOC112291015, Pp3c25_14500, LOC112282927, LOC112284304, LOC112287235, LOC112273634, LOC112285030, LOC112277293, LOC112277225, LOC112284822, LOC112288592, Pp3c22_100, Pp3c25_14501, LOC112282941, LOC112278272, LOC112287308, LOC112284463, LOC112284781, LOC112275694, Pp3c2_34990, LOC112281502, LOC112283900, LOC112288533,
LOC112292110, LOC112288346, LOC112274591, LOC112274152, LOC112283547, LOC112289642, LOC112273109, LOC112285899

Nutrient uptake > metal homeostasis > copper (6):
LOC112276639, LOC112278288, Pp3c3_31350, Pp3c3_31330, LOC112293657, LOC112284821
